Organism: Morella rubra. Proteins placed by automatic annotation (unreviewed entries).

Sub-pathway: IMP from hypoxanthine
Step 1 of 1: hypoxanthine phosphoribosyltransferase (EC 2.4.2.8). Genes: CJ030_MR3G011002 (A0A6A1W7H9)
  IMP + diphosphate = hypoxanthine + 5-phospho-alpha-D-ribose 1-diphosphate [RHEA:17973]

Not placed at a step:
Other members. Genes: CJ030_MR3G002939 (A0A6A1WAK6)

Pathway: IMP biosynthesis via salvage pathway (purine metabolism) in Morella rubra.
